LPS O-antigen biosynthesis in Luteimonas aestuarii

Class: Bacterial outer membrane biogenesis. Proteins placed by automatic annotation (unreviewed entries).

Member: dTDP-4-dehydrorhamnose reductase (EC 1.1.1.133). Genes: rfbD (E2F46_04665, A0A4R5U1I6)
  dTDP-beta-L-rhamnose + NADP(+) = dTDP-4-dehydro-beta-L-rhamnose + NADPH + H(+) [RHEA:21796]
